Pathway: Cationic antimicrobial peptide (CAMP) resistance - Xanthomonas fragariae
KEGG pathway xfr01503
Organism: Xanthomonas fragariae (Prokaryotes > Bacteria > other Gammaproteobacteria > Xanthomonas)
Derived from the reference map by orthology, which does not show that the pathway is active here.
Class: Human Diseases > Drug resistance: antimicrobial

[Interactions and regulation (reference wiring, genes placed by orthology)]
- C18G peptide activates BER92_18480 [phoQ].
- BER92_18480 [phoQ] activates BER92_18485 [phoP].
- BER92_01890 [acrA]/BER92_07580 [acrA]/BER92_16705 [acrA] binds BER92_01870 [acrB]/BER92_07575 [acrB]/BER92_16700 [acrB].
- The complex of BER92_01890 [acrA]/BER92_07580 [acrA]/BER92_16705 [acrA] + BER92_01870 [acrB]/BER92_07575 [acrB]/BER92_16700 [acrB] binds BER92_03275 [tolC].
- BER92_06375 [lpxA] activates KDO2-lipid A.

[Genes]
- BER92_18480: two-component sensor histidine kinase [K07637; EC 2.7.13.3]
- BER92_18485: DNA-binding response regulator [K07660]
- BER92_15040: phosphoethanolamine transferase [K03760; EC 2.7.8.43]
- BER92_12115: N-acetylmuramoyl-L-alanine amidase [K01448; EC 3.5.1.28]
- BER92_06805: peptidase S1 [K04771; EC 3.4.21.107]
- BER92_02440: dihydroneopterin aldolase [K03673; EC 1.8.4.15]
- BER92_02445: thiol:disulfide interchange protein [K03673; EC 1.8.4.15]
- BER92_01890: hypothetical protein [K03585]
- BER92_07580: efflux transporter periplasmic adaptor subunit [K03585]
- BER92_16705: efflux transporter periplasmic adaptor subunit [K03585]
- BER92_01870: hypothetical protein [K18138]
- BER92_07575: multidrug efflux RND transporter permease [K18138]
- BER92_16700: multidrug transporter AcrB [K18138]
- BER92_03275: hypothetical protein [K12340]
- BER92_06375: acyl-[acyl-carrier-protein]--UDP-N-acetylglucosamine O-acyltransferase [K00677; EC 2.3.1.129]
- BER92_12270: hypothetical protein [K14205; EC 2.3.2.3]
